# Cyanoamino acid metabolism - Mycolicibacter heraklionensis
KEGG pathway mher00460
Organism: Mycolicibacter heraklionensis (Prokaryotes > Bacteria > Actinomycetota > Mycolicibacter)
Genes are placed on KEGG's reference pathway by orthology. The organism may not use every step.
Class: Metabolism > Metabolism of other amino acids

[Reactions]
L-Asparagine => L-Aspartate. L-Asparagine + H2O <=> L-Aspartate + Ammonia (R00485, EC 3.5.1.1). Catalysed by L-asparaginase: K3U94_12305.
Glycine <=> L-Serine. 5,10-Methylenetetrahydrofolate + Glycine + H2O <=> Tetrahydrofolate + L-Serine (R00945, EC 2.1.2.1). Catalysed by glycine hydroxymethyltransferase: K3U94_05830.
